Menaquinone biosynthesis in Mariniphaga sediminis

Class: Quinol/quinone metabolism. Proteins placed by automatic annotation (unreviewed entries).

Sub-pathway: menaquinol from 1,4-dihydroxy-2-naphthoate
Step 1 of 2: 1,4-dihydroxy-2-naphthoate polyprenyltransferase (EC 2.5.1.74). Genes: menA (D1164_20400, A0A399CUL5)
  an all-trans-polyprenyl diphosphate + 1,4-dihydroxy-2-naphthoate + H(+) = a 2-demethylmenaquinol + CO2 + diphosphate [RHEA:26478]
Step 2 of 2: demethylmenaquinone methyltransferase (EC 2.1.1.163). Genes: ubiE (D1164_07465, A0A399D5T2)
  a 2-demethylmenaquinol + S-adenosyl-L-methionine = a menaquinol + S-adenosyl-L-homocysteine + H(+) [RHEA:42640]

Not placed at a step:
Member: 2-succinyl-5-enolpyruvyl-6-hydroxy-3-cyclohexene-1-carboxylic-acid synthase (EC 2.2.1.9). Genes: menD (D1164_20390, A0A399CV76)
  isochorismate + 2-oxoglutarate + H(+) = 5-enolpyruvoyl-6-hydroxy-2-succinyl-cyclohex-3-ene-1-carboxylate + CO2 [RHEA:25593]
Member: 1,4-dihydroxy-2-naphthoyl-CoA synthase (EC 4.1.3.36). Genes: menB (D1164_20395, A0A399CWJ3)
  2-succinylbenzoyl-CoA + H(+) = 1,4-dihydroxy-2-naphthoyl-CoA + H2O [RHEA:26562]
